Thromboxane signalling through TP receptor

Organism: Caenorhabditis elegans
Source: Reactome R-CEL-428930

Inferred computationally, by protein orthology, from the curated human pathway; names of forms and residue numbers follow that pathway's proteins.

PMID: 18374420, 14751539

Part of: Signal amplification

Steps (the source gives no order):

Step 1: G13 activation by TP receptor
TP receptor:Thromboxane A2:G-protein G13 (inactive) [plasma membrane] + GTP [cytosol] -> GDP [cytosol] + TP receptor:Thromboxane A2:G-protein G13 (active) [plasma membrane]
Catalyst: TP receptor:Thromboxane A2:G-protein G13 (inactive) [plasma membrane], guanyl-nucleotide exchange factor activity
Where:
  TP receptor:Thromboxane A2:G-protein G13 (inactive) = complex of Heterotrimeric G-protein G13 (inactive), TBXA2R:TXA2
  Heterotrimeric G-protein G13 (inactive) = complex of G-protein alpha (13):GDP, G-protein beta-gamma complex
  G-protein alpha (13):GDP = complex of GNA13 (gpa-12), GDP
  G-protein beta-gamma complex = complex of G-protein gamma subunit, GNB
  G-protein gamma subunit = any of gpc-1, gpc-2
  GNB = any of gpb-1, gpb-2
  TBXA2R:TXA2 = complex of Ghost homologue of TBXA2R, TXA2
  TXA2 = thromboxane A2(1-)
  TP receptor:Thromboxane A2:G-protein G13 (active) = complex of Heterotrimeric G-protein G13 (active), TBXA2R:TXA2
  Heterotrimeric G-protein G13 (active) = complex of G-protein alpha (13):GTP, G-protein beta-gamma complex
  G-protein alpha (13):GTP = complex of GTP, GNA13 (gpa-12)
PMID: 16418336

Step 2: Gq activation by TP receptor
TP receptor:Thromboxane A2:G-protein Gq (inactive) [plasma membrane] + GTP [cytosol] -> GDP [cytosol] + TP receptor:Thromboxane A2:G-protein Gq (active) [plasma membrane]
Catalyst: TP receptor:Thromboxane A2:G-protein Gq (inactive) [plasma membrane], guanyl-nucleotide exchange factor activity
Where:
  TP receptor:Thromboxane A2:G-protein Gq (inactive) = complex of Heterotrimeric G-protein Gq/11 (inactive), TBXA2R:TXA2
  Heterotrimeric G-protein Gq/11 (inactive) = complex of G-protein alpha (q/11):GDP, G-protein beta-gamma complex
  G-protein alpha (q/11):GDP = complex of G-protein alpha (q/11/14/15), GDP
  G-protein alpha (q/11/14/15) = any of GNA11 (egl-30), GNA14 (egl-30)
  TP receptor:Thromboxane A2:G-protein Gq (active) = complex of G protein-GTP, TBXA2R:TXA2
  G protein-GTP = complex of G protein alpha:GTP complex, G-protein beta-gamma complex
  G protein alpha:GTP complex = complex of GTP, G-protein alpha (q/11/14/15)
PMID: 9152406

Participating genes (6): egl-30, gpa-12, gpb-1, gpb-2, gpc-1, gpc-2